Pathway: ABC transporters - Nitrobacter hamburgensis
KEGG pathway nha02010
Organism: Nitrobacter hamburgensis (Prokaryotes > Bacteria > Alphaproteobacteria > Nitrobacter)
Projected from a reference pathway through KEGG orthologs, so not all of it need apply to this organism.
Class: Environmental Information Processing > Membrane transport

The ATP-binding cassette (ABC) transporters form one of the largest known protein families, and are widespread in bacteria, archaea, and eukaryotes. They couple ATP hydrolysis to active transport of a wide variety of substrates such as ions, sugars, lipids, sterols, peptides, proteins, and drugs. The structure of a prokaryotic ABC transporter usually consists of three components; typically two integral membrane proteins each having six transmembrane segments, two peripheral proteins that bind and hydrolyze ATP, and a periplasmic (or lipoprotein) substrate-binding protein. Many of the genes for the three components form operons as in fact observed in many bacterial and archaeal genomes. On the other hand, in a typical eukaryotic ABC transporter, the membrane spanning protein and the ATP-binding protein are fused, forming a multi-domain protein with the membrane-spanning domain (MSD) and the nucleotide-binding domain (NBD).

Interactions and regulation (reference wiring, genes placed by orthology):
* Key: -> activation, -| inhibition, => induced expression, =| repressed expression, --- binding, -+- dissociation, ..> indirect effect, -/- lost interaction, ... state change.
* Sulfate/Thiosulfate is linked to the complex of Nham_3557 [cysA] + Nham_3558 [cysW] + Nham_3559 [cysU] (relation type not given)
* Orthophosphate is linked to the complex of Nham_0638 [pstB] + Nham_0637 [pstA] + Nham_0636 [pstC] + Nham_0635 [pstS] (relation type not given)
* Lipopolysaccharide is linked to the complex of Nham_2779 [wzt] + Nham_2778 [wzm] (relation type not given)
* Molybdate is linked to the complex of Nham_0433 [modC] + Nham_0434 [modB] + Nham_0435 [modA]/Nham_0744 [modA]/Nham_0745 [modA] (relation type not given)
* L-Amino acid is linked to the complex of Nham_2068 [aapP] + Nham_2069 [aapM] + Nham_2070 [aapQ] + Nham_2071 [aapJ]/Nham_3679 [aapJ] (relation type not given)
* Lipoprotein is linked to the complex of Nham_2195 [lolD] + Nham_2196 [lolC_E_F] (relation type not given)
* Putrescine is linked to the complex of Nham_1244 [potI] + Nham_1501 [potF] + Nham_1243 [potH] (relation type not given)
* Lipopolysaccharide is linked to the complex of Nham_0176 [lptB] + Nham_2341 [lptG] + Nham_2340 [lptF] (relation type not given)
* Heme is linked to the complex of Nham_0409 [ccmA] + Nham_0410 [ccmB] + Nham_0411 [ccmC] (relation type not given)
* Maltose/Maltodextrin is linked to Nham_1207 [msmX] (relation type not given)
* Betaine/Choline/L-Proline is linked to the complex of Nham_2718 [opuA] + Nham_2719 [opuC] (relation type not given)
* Galactose oligosaccharide/Cyclomaltodextrin/Maltodextrin is linked to Nham_1207 [msmX] (relation type not given)
* L-Valine/L-Leucine/L-Isoleucine is linked to the complex of Nham_2808 [livF] group (Nham_2808 [livF], Nham_0355 [livF], Nham_1673 [livF], Nham_2614 [livF]) + Nham_2809 [livG] group (Nham_2809 [livG], Nham_0356 [livG], Nham_2613 [livG], Nham_3648 [livG], Nham_1672 [livG]) + Nham_2612 [livM]/Nham_1676 [livM]/Nham_3647 [livM] + Nham_2611 [livH] group (Nham_2611 [livH], Nham_3646 [livH], Nham_1675 [livH], Nham_2810 [livH], Nham_0350 [livH]) + Nham_3645 [livK] group (Nham_3645 [livK], Nham_2615 [livK], Nham_1674 [livK], Nham_2811 [livK], Nham_0352 [livK]) (relation type not given)
* Melibiose/Raffinose/Isomaltotriose is linked to Nham_1207 [msmX] (relation type not given)
* Mannitol/D-Sorbitol is linked to Nham_1207 [msmX] (relation type not given)
* Sucrose/Maltose/alpha,alpha-Trehalose is linked to Nham_1207 [msmX] (relation type not given)
* Cellobiose is linked to Nham_1207 [msmX] (relation type not given)
* alpha-1,5-L-Arabinobiose/alpha-1,5-L-Arabinotriose/alpha-1,5-L-Arabinotetraose is linked to Nham_1207 [msmX] (relation type not given)
* Chitobiose is linked to Nham_1207 [msmX] (relation type not given)
* Phospholipid is linked to the complex of Nham_1316 [mlaF]/Nham_1922 [mlaF] + Nham_1921 [mlaE]/Nham_1315 [mlaE] + Nham_1923 [mlaD]/Nham_1317 [mlaD] (relation type not given)
* D-Glucose/D-Mannose is linked to Nham_1207 [msmX] (relation type not given)
* sn-Glycerol 3-phosphate is linked to Nham_3686 [ugpB] (relation type not given)

Genes:
* Nham_3560: Thiosulphate-binding protein [K23163]
* Nham_3559: Sulfate ABC transporter, permease protein CysT [K02046]
* Nham_3558: Sulfate ABC transporter, permease protein CysW [K02047]
* Nham_3557: Sulphate transport system permease protein 1 [K02045; EC 7.3.2.3]
* Nham_0435: molybdenum ABC transporter, periplasmic molybdate-binding protein [K02020]
* Nham_0744: hypothetical protein [K02020]
* Nham_0745: conserved hypothetical protein [K02020]
* Nham_0434: Molybdate ABC transporter, permease protein [K02018]
* Nham_0433: Molybdate ABC transporter, ATP-binding protein [K02017; EC 7.3.2.5]
* Nham_1501: extracellular solute-binding protein, family 1 [K11073]
* Nham_1244: binding-protein-dependent transport systems inner membrane component [K11074]
* Nham_1243: binding-protein-dependent transport systems inner membrane component [K11075]
* Nham_2719: Substrate-binding region of ABC-type glycine betaine transport system [K05845, K05846]
* Nham_2718: ABC transporter related protein [K05847; EC 7.6.2.9]
* Nham_1207: carbohydrate ABC transporter ATP-binding protein, CUT1 family [K10112; EC 7.5.2.-]
* Nham_1923: Mammalian cell entry related protein [K02067]
* Nham_1317: Mammalian cell entry related protein [K02067]
* Nham_1921: protein of unknown function DUF140 [K02066]
* Nham_1315: protein of unknown function DUF140 [K02066]
* Nham_1316: ABC transporter related protein [K02065]
* Nham_1922: ABC transporter related protein [K02065]
* Nham_3686: carbohydrate ABC transporter substrate-binding protein, CUT1 family [K05813]
* Nham_0635: phosphate ABC transporter substrate-binding protein, PhoT family [K02040]
* Nham_0636: phosphate ABC transporter membrane protein 1, PhoT family [K02037]
* Nham_0637: phosphate ABC transporter membrane protein 2, PhoT family [K02038]
* Nham_0638: phosphate ABC transporter ATP-binding protein, PhoT family [K02036; EC 7.3.2.1]
* Nham_2071: amino acid ABC transporter substrate-binding protein, PAAT family [K09969]
* Nham_3679: amino acid ABC transporter substrate-binding protein, PAAT family [K09969]
* Nham_2070: amino acid ABC transporter membrane protein 1, PAAT family [K09970]
* Nham_2069: amino acid ABC transporter membrane protein 2, PAAT family [K09971]
* Nham_2068: amino acid ABC transporter ATP-binding protein, PAAT family [K09972; EC 7.4.2.1]
* Nham_3645: amino acid/amide ABC transporter substrate-binding protein, HAAT family [K01999]
* Nham_2615: amino acid/amide ABC transporter substrate-binding protein, HAAT family [K01999]
* Nham_1674: amino acid/amide ABC transporter substrate-binding protein, HAAT family [K01999]
* Nham_2811: amino acid/amide ABC transporter substrate-binding protein, HAAT family [K01999]
* Nham_0352: amino acid/amide ABC transporter substrate-binding protein, HAAT family [K01999]
* Nham_2611: amino acid/amide ABC transporter membrane protein 1, HAAT family [K01997]
* Nham_3646: amino acid/amide ABC transporter membrane protein 1, HAAT family [K01997]
* Nham_1675: amino acid/amide ABC transporter membrane protein 1, HAAT family [K01997]
* Nham_2810: amino acid/amide ABC transporter membrane protein 1, HAAT family [K01997]
* Nham_0350: amino acid/amide ABC transporter membrane protein 1, HAAT family [K01997]
* Nham_2612: amino acid/amide ABC transporter membrane protein 2, HAAT family [K01998]
* Nham_2809: amino acid/amide ABC transporter membrane protein 2, HAAT family / amino acid/amide ABC transporter ATP-binding protein 1, HAAT family [K01995]
* Nham_1676: amino acid/amide ABC transporter membrane protein 2, HAAT family [K01998]
* Nham_3647: amino acid/amide ABC transporter membrane protein 2, HAAT family [K01998]
* Nham_0356: amino acid/amide ABC transporter ATP-binding protein 1, HAAT family [K01995]
* Nham_2613: amino acid/amide ABC transporter ATP-binding protein 1, HAAT family [K01995]
* Nham_3648: amino acid/amide ABC transporter ATP-binding protein 1, HAAT family [K01995]
* Nham_1672: amino acid/amide ABC transporter ATP-binding protein 1, HAAT family [K01995]
* Nham_2808: amino acid/amide ABC transporter ATP-binding protein 2, HAAT family [K01996]
* Nham_0355: amino acid/amide ABC transporter ATP-binding protein 2, HAAT family [K01996]
* Nham_1673: amino acid/amide ABC transporter ATP-binding protein 2, HAAT family [K01996]
* Nham_2614: amino acid/amide ABC transporter ATP-binding protein 2, HAAT family [K01996]
* Nham_0379: extracellular solute-binding protein, family 5 [K13893]
* Nham_0378: extracellular solute-binding protein, family 5 [K13893]
* Nham_0380: binding-protein-dependent transport systems inner membrane component [K13894]
* Nham_0381: binding-protein-dependent transport systems inner membrane component [K13895]
* Nham_0382: ABC transporter related protein [K13896]
* Nham_2778: ABC-2 protein [K09690]
* Nham_2779: ABC transporter related protein [K09691; EC 7.5.2.14]
* Nham_2196: Lipoprotein releasing system, transmembrane protein, LolC/E family [K09808]
* Nham_2195: ABC transporter related protein [K09810; EC 7.6.2.-]
* Nham_0412: Heme exporter protein D (CcmD) [K02196]
* Nham_0411: heme exporter protein CcmC [K02195]
* Nham_0410: heme exporter protein CcmB [K02194]
* Nham_0409: heme exporter protein CcmA [K02193; EC 7.6.2.5]
* Nham_2340: permease YjgP/YjgQ [K07091]
* Nham_2341: permease YjgP/YjgQ [K11720]
* Nham_0176: ABC transporter related protein [K06861; EC 7.5.2.5]
* Nham_0668: protein of unknown function DUF214 [K09811]
* Nham_0667: ABC transporter related protein [K09812]
* Nham_1292: ABC transporter related protein [K11085; EC 7.5.2.6]
* Nham_3048: ABC transporter related protein [K11004]
* Nham_1051: ABC transporter related protein [K11004]
* Nham_1492: ABC transporter related protein [K24821]
* Nham_2948: Type I secretion system ATPase, PrtD [K12536]
* Nham_3026: Type I secretion system ATPase, PrtD [K12536]
* Nham_3991: ABC transporter related protein [K02471]
* Nham_4198: ABC transporter related [K02471]
